Organism: Saccharum spontaneum
Source: MapMan bin assignment (PLAZA 5.0)

Genes assigned to this bin (2):
- Sspon.01G0006550-1A
- Sspon.01G0006550-2D

MapMan bin: Protein homeostasis > protein quality control > smallHsp holdase chaperone activities > class-P protein
Identifier: 19.1.8.11
Parent bin: Protein homeostasis > protein quality control > smallHsp holdase chaperone activities
